MapMan bin: Phytohormone action > cytokinin > perception and signal transduction > histidine-aspartate phosphorelay signal transduction
Species: Solanum tuberosum
Database: MapMan bin assignment (Mercator4 v7, UniTato)
Identifier: 10.4.2.1
Parent bin: Phytohormone action > cytokinin > perception and signal transduction
Child terms with annotated genes: Phytohormone action > cytokinin > perception and signal transduction > histidine-aspartate phosphorelay signal transduction > hybrid histidine kinase activities (5); Phytohormone action > cytokinin > perception and signal transduction > histidine-aspartate phosphorelay signal transduction > signal transducer *(AHP1/2/++) (13); Phytohormone action > cytokinin > perception and signal transduction > histidine-aspartate phosphorelay signal transduction > response regulator activities (21)

Phytohormone action > cytokinin > perception and signal transduction > histidine-aspartate phosphorelay signal transduction > hybrid histidine kinase activities (5):
- Soltu.DM.02G023620
- Soltu.DM.04G003490
- Soltu.DM.05G011970
- Soltu.DM.07G015760
- Soltu.DM.08G018330

Phytohormone action > cytokinin > perception and signal transduction > histidine-aspartate phosphorelay signal transduction > signal transducer *(AHP1/2/++) (13):
Soltu.DM.03G030780, Soltu.DM.11G013740, Soltu.DM.11G006110, Soltu.DM.01G023450, Soltu.DM.11G021560, Soltu.DM.06G034910, Soltu.DM.01G037840, PGSC0003DMG400043646, Soltu.DM.03G035730, Soltu.DM.12G015090, Soltu.DM.03G035760, Soltu.DM.08G014610, Soltu.DM.11G023770

Phytohormone action > cytokinin > perception and signal transduction > histidine-aspartate phosphorelay signal transduction > response regulator activities (21):
Soltu.DM.10G027680, Soltu.DM.02G014240, Soltu.DM.12G001580, Soltu.DM.03G014390, Soltu.DM.06G011620, Soltu.DM.01G020310, Soltu.DM.03G016790, Sotub11g028050, PGSC0003DMG400039122, Soltu.DM.04G012400, Soltu.DM.03G027640, Soltu.DM.06G011930, Soltu.DM.07G000240, Soltu.DM.11G025400, Soltu.DM.05G010540, Sotub11g028070, Soltu.DM.04G003420, Soltu.DM.10G027810, Soltu.DM.05G007070, Soltu.DM.12G027730, Soltu.DM.05G024870
